Organism: Sequoiadendron giganteum
Source: MapMan bin assignment (PLAZA 5.0)

Genes assigned to this bin (1):
- SEGI_14380

MapMan bin: Photosynthesis > photophosphorylation > photosystem II > photosynthetic acclimation > non-photochemical quenching (NPQ) > qE/qZ-type quenching > xanthophyll cycle > zeaxanthin epoxidase (ZEP)
Identifier: 1.1.1.5.3.1.2.2
Parent bin: Photosynthesis > photophosphorylation > photosystem II > photosynthetic acclimation > non-photochemical quenching (NPQ) > qE/qZ-type quenching > xanthophyll cycle
